Pyridoxine 5'-phosphate biosynthesis in Salinihabitans flavidus

Class: Cofactor biosynthesis. Proteins placed by automatic annotation (unreviewed entries).

Sub-pathway: pyridoxine 5'-phosphate from D-erythrose 4-phosphate
Step 4 of 5: 4-hydroxythreonine-4-phosphate dehydrogenase (EC 1.1.1.262). Genes: pdxA (SAMN04490248_10977, A0A1H8RPA9)
  4-(phosphooxy)-L-threonine + NAD(+) = 3-amino-2-oxopropyl phosphate + CO2 + NADH [RHEA:32275]
Step 5 of 5: pyridoxine 5'-phosphate synthase (EC 2.6.99.2). Genes: pdxJ (SAMN04490248_10133, A0A1H8L8C8)
  3-amino-2-oxopropyl phosphate + 1-deoxy-D-xylulose 5-phosphate = pyridoxine 5'-phosphate + phosphate + 2 H2O + H(+) [RHEA:15265]
